Pathway: Nitrogen metabolism - Weissella cibaria
KEGG pathway wcb00910
Organism: Weissella cibaria (Prokaryotes > Bacteria > Bacilli > Weissella)
Projected from a reference pathway through KEGG orthologs, so not all of it need apply to this organism.
Class: Metabolism > Energy metabolism

The biological process of the nitrogen cycle is a complex interplay among different microorganisms catalyzing different reactions, where nitrogen is found in various oxidation states ranging from +5 in nitrate to -3 in ammonia. The core nitrogen cycle involves four reduction pathways and two oxidation pathways. Nitrogen fixation is the process of reducing atmospheric molecular nitrogen to ammonia, a biologically useful reduced form incorporated into amino acids and other vital compounds. The ability of fixing atmospheric nitrogen by the nitrogenase enzyme complex is present in restricted prokaryotes (diazotrophs). The other reduction pathways are assimilatory nitrate reduction and dissimilatory nitrate reduction both for conversion to ammonia, and denitrification. Denitrification is a respiration in which nitrate or nitrite is reduced as a terminal electron acceptor under low oxygen or anoxic conditions, producing gaseous nitrogen compounds (N2, NO and N2O) to the atmosphere. The two oxidation pathways are nitrification and anaerobic ammonium oxidation (anammox). Nitrification is the oxidation of ammonia (NH3) with oxygen into nitrite followed by the oxidation of nitrite into nitrate. The first step is performed by ammonia-oxidizing microorganisms (e.g., Nitrosomonas and Nitrosococcus) and the second step by nitrite-oxidizing microorganisms (e.g., Nitrobacter). Anammox is a biochemical process of oxidizing ammonium (NH4+) into dinitrogen gas (N2) using nitrite as an electron acceptor. It occurs in the anammoxosome, a membrane bound compartment inside the cytoplasm, of anammox bacteria (e.g., Planctomycetes).

## Reactions
* Carbamoyl phosphate => Carbamate. ATP + Carbamate <=> ADP + Carbamoyl phosphate (R01395, EC 2.7.2.2). Catalysed by carbamate kinase: AO080_11305.
* Ammonia => L-Glutamine. ATP + L-Glutamate + Ammonia <=> ADP + Orthophosphate + L-Glutamine (R00253, EC 6.3.1.2). Catalysed by glutamine synthetase: AO080_04540.
* CO2 => HCO3-. HCO3- + H+ <=> CO2 + H2O (R10092, EC 4.2.1.1). Catalysed by carbonic anhydrase: AO080_05530.
